Selenocompound metabolism - Erwinia persicina
KEGG pathway epe00450
Organism: Erwinia persicina (Prokaryotes > Bacteria > Enterobacteria > Erwinia)
Derived from the reference map by orthology, which does not show that the pathway is active here.
Class: Metabolism > Metabolism of other amino acids

## Reactions
* L-Selenocysteine => L-Alanine + Hydrogen selenide. L-Selenocysteine + Reduced acceptor <=> Hydrogen selenide + L-Alanine + Acceptor (R03599, EC 4.4.1.16). Catalysed by cysteine desulfurase / selenocysteine lyase: CI789_08995.
* Hydrogen selenide => Selenophosphoric acid. ATP + Hydrogen selenide + H2O <=> AMP + Selenophosphoric acid + Orthophosphate (R03595, EC 2.7.9.3). Catalysed by selenide, water dikinase: CI789_07095.
* L-Seryl-tRNA(Sec) + Selenophosphoric acid => L-Selenocysteinyl-tRNA(Sec). L-Seryl-tRNA(Sec) + Selenophosphoric acid <=> L-Selenocysteinyl-tRNA(Sec) + Orthophosphate (R08219, EC 2.9.1.1). Catalysed by L-seryl-tRNA(Ser) seleniumtransferase: CI789_15920, CI789_18945.
* Selenate => Adenylyl selenate. ATP + Selenate <=> Diphosphate + Adenylyl selenate (R04929, EC 2.7.7.4). Catalysed by sulfate adenylyltransferase subunit 1: CI789_00635; sulfate adenylyltransferase subunit 2: CI789_00630.
* L-Selenocysteine => L-Selenocystathionine. O-Phosphorylhomoserine + L-Selenocysteine <=> L-Selenocystathionine + Orthophosphate (R04944, EC 2.5.1.48). Catalysed by cystathionine gamma-synthase: CI789_17955.
* L-Selenocystathionine => Selenohomocysteine. L-Selenocystathionine + H2O <=> Selenohomocysteine + Ammonia + Pyruvate (R04941, EC 4.4.1.13). Catalysed by cysteine-S-conjugate beta-lyase: CI789_21875; cysteine-S-conjugate beta-lyase: CI789_22735, CI789_08660, CI789_05760, CI789_06470.
* Selenohomocysteine => L-Selenomethionine. Selenohomocysteine + 5-Methyltetrahydropteroyltri-L-glutamate <=> L-Selenomethionine + Tetrahydropteroyltri-L-glutamate (R09365, EC 2.1.1.13, 2.1.1.14). Catalysed by 5-methyltetrahydrofolate--homocysteine methyltransferase: CI789_17190; 5-methyltetrahydropteroyltriglutamate--homocysteine methyltransferase: CI789_17540, CI789_05070.
* L-Selenomethionine => Methaneselenol. L-Selenomethionine + H2O <=> Methaneselenol + Ammonia + 2-Oxobutanoate (R04770, EC 4.4.1.11). Catalysed by methionine-gamma-lyase: CI789_14620.
* L-Selenomethionine => Selenomethionyl-tRNA(Met). ATP + L-Selenomethionine + tRNA(Met) <=> AMP + Diphosphate + Selenomethionyl-tRNA(Met) (R04773, EC 6.1.1.10). Catalysed by methionyl-tRNA synthetase: metG (CI789_03795).
* L-Selenocysteine => L-Selenocystathionine. O-Succinyl-L-homoserine + L-Selenocysteine <=> L-Selenocystathionine + Succinate (R04946, EC 2.5.1.48). Catalysed by cystathionine gamma-synthase: CI789_17955.
* Selenite => Hydrogen selenide. Hydrogen selenide + 3 NADP+ + 3 H2O <=> Selenite + 3 NADPH + 5 H+ (R03596, EC 1.8.1.9). Catalysed by thioredoxin reductase (NADPH): CI789_11195.
* Methylselenic acid => Methaneselenol. 2 NADPH + 2 H+ + Methylselenic acid <=> 2 NADP+ + 2 H2O + Methaneselenol (R09372, EC 1.8.1.9). Catalysed by thioredoxin reductase (NADPH): CI789_11195.
